A KEGG organism pathway
Organism: Streptomyces globosus (Prokaryotes > Bacteria > Actinomycetota > Streptomyces)
The steps and any description are KEGG's general ones. This genome's genes are matched to them by orthology.

[Reactions]
L-Glutamate => L-Glutamyl 5-phosphate. ATP + L-Glutamate <=> ADP + L-Glutamyl 5-phosphate (R00239, EC 2.7.2.11). Catalysed by glutamate 5-kinase: C0216_25425.
L-Glutamyl 5-phosphate => L-Glutamate 5-semialdehyde. L-Glutamate 5-semialdehyde + Orthophosphate + NADP+ <=> L-Glutamyl 5-phosphate + NADPH + H+ (R03313, EC 1.2.1.41). Catalysed by glutamate-5-semialdehyde dehydrogenase: C0216_25415.

The pathway described above: Carbapenem biosynthesis - Streptomyces globosus
KEGG pathway sgz00332
Class: Metabolism > Biosynthesis of other secondary metabolites
